One subsystem of Path2Models BMID000000140792, a genome-scale metabolic model of Drosophila sechellia: 9 reactions and 9 genes.
The model assigns no subsystems; reactions are grouped by the KEGG pathway of their KEGG reaction, so a group may be only a fragment of its pathway. Arrows are two-way because the pipeline did not curate directions.

1. Hydrogen selenide:NADP+ oxidoreductase, EC 1.8.1.2, 1.8.1.9
   2 H(+) + 3 H2O + 3 NADP(+) + hydrogen selenide <-> 5 H(+) + selenous acid + 3 NADPH  (intracellular)
   Genes: Trxr2 [Dsec_GM22453]

2. ATP:selenide, water phosphotransferase, EC 2.7.9.3
   H2O + ATP + hydrogen selenide <-> H(+) + selenophosphate + AMP + phosphate  (intracellular)
   Genes: Sps1 [Dsec_GM20218]

3. selenophosphate:O-phospho-L-seryl-tRNA(Sec) selenium transferase, EC 2.9.1.2
   selenophosphate + H2O + O-Phosphoseryl-tRNA(Sec) <-> 2 phosphate + L-selenocysteinyl-tRNA(Sec)  (intracellular)
   Genes: SecS [Dsec_GM10819]

4. L-methionine:methylselenopyruvate aminotransferase, EC 2.6.1.-
   Se-methyl-L-selenocysteine zwitterion + 4-methylthio-2-oxobutanoate <-> Methylselenopyruvate + L-methionine zwitterion  (intracellular)
   Genes: Kyat [Dsec_GM26066]

5. L-seryl-tRNA(Sec) kinase, EC 2.7.1.164
   ATP + L-seryl-tRNA(Sec) <-> O-Phosphoseryl-tRNA(Sec) + ADP  (intracellular)
   Genes: Pstk [Dsec_GM22728]

6. Selenomethionine methanethiol-lyase (deaminating), EC 4.4.1.1, 4.4.1.11
   NH4(+) + 2-oxobutanoate + methylselenol <-> L-selenomethionine + H2O  (intracellular)
   Genes: Cth [Dsec_GM21904]

7. Selenomethionine:tRNAMet ligase (AMP-forming), EC 6.1.1.10
   diphosphate(3-) + AMP + Sem-tRNA(Met) <-> L-selenomethionine + ATP + tRNA(Met)  (intracellular)
   Genes: MetRS [Dsec_GM19865] or MetRS-m [Dsec_GM25865]

8. ATP:selenate adenylyltransferase, EC 2.7.7.4
   2 H(+) + selenic acid + ATP <-> 2 H(+) + diphosphate(3-) + adenosine 5'-phosphoselenate  (intracellular)
   Genes: Papss [Dsec_GM19669]

9. methaneselenol:NADP+ oxidoreductase, EC 1.8.1.9
   2 H2O + 2 NADP(+) + methylselenol <-> 2 H(+) + Methylselenic acid + 2 NADPH  (intracellular)
   Genes: Trxr2 [Dsec_GM22453]

Genes: Trxr2, Sps1, MetRS, MetRS-m, Kyat, Pstk, SecS, Cth, Papss

Subsystem: Selenocompound metabolism